A KEGG organism pathway
Organism: Streptococcus pyogenes MGAS5005 (serotype M1) (Prokaryotes > Bacteria > Bacilli > Streptococcus)
Genes are placed on KEGG's reference pathway by orthology. The organism may not use every step.

Genes:
- rpoB (M5005_Spy0083): DNA-directed RNA polymerase beta chain [K03043; EC 2.7.7.6]
- rpoC (M5005_Spy0084): DNA-directed RNA polymerase beta' chain [K03046; EC 2.7.7.6]
- rpoA (M5005_Spy0070): DNA-directed RNA polymerase alpha chain [K03040; EC 2.7.7.6]
- M5005_Spy1340: DNA-directed RNA polymerase omega chain [K03060; EC 2.7.7.6]
- rpoE (M5005_Spy1611): DNA-directed RNA polymerase delta chain [K03048]

This pathway is RNA polymerase - Streptococcus pyogenes MGAS5005 (serotype M1).
KEGG pathway spz03020
Class: Genetic Information Processing > Transcription
